Organism: TM7 phylum oral taxon 349 PM007, genome GCA_018127705.1 (Other_Bacteria); 2 of 11 orthologous groups of one pathway present.

- NrdB, Ribonucleotide reductase beta subunit (COG0208; EC 1.17.4.1): J5A52_00120 (QUB37518.1, 332 aa)
  a 2'-deoxyribonucleoside 5'-diphosphate + [thioredoxin]-disulfide + H2O = a ribonucleoside 5'-diphosphate + [thioredoxin]-dithiol
- NrdA, Ribonucleotide reductase alpha subunit (COG0209; EC 1.17.4.1): J5A52_00115 (QUB37517.1, 799 aa)
  a 2'-deoxyribonucleoside 5'-diphosphate + [thioredoxin]-disulfide + H2O = a ribonucleoside 5'-diphosphate + [thioredoxin]-dithiol
Not found in this genome: Cdd (COG0295), SsnA (COG0402), Upp (COG0035), PyrR (COG2065), Udk (COG0572), DeoA (COG0213), Tdk (COG1435), Udp (COG2820), URH1 (COG1957)

Pathway or system: Pyrimidine salvage.
